Protein glycosylation in Aeromicrobium endophyticum

Class: Protein modification. Proteins placed by automatic annotation (unreviewed entries).

Other members. Genes: DX116_10475 (A0A371PDC7)
